One subsystem of EMBL GEMs Streptomyces albidoflavus NRRL B 1271, a genome-scale metabolic model of Streptomyces albidoflavus NRRL B 1271: 4 reactions and 4 genes.
The model file names no subsystems; reactions are grouped by the subsystem or pathway that their identifiers have in BiGG, VMH, KEGG or MetaCyc, so a group may be only a fragment of its pathway.

- 2-Oxoglutarate + Coenzyme A + H+ + Oxidized ferredoxin => CO2 + Succinyl-CoA + Reduced ferredoxin in the cytosol. 2-oxoglutarate synthase (rev) (EC 1.2.7.3), no gene assigned.
- ATP + Bicarbonate + Pyruvate => ADP + H+ + Oxaloacetate + Phosphate in the cytosol. Pyruvate carboxylase (EC 6.4.1.1), encoded by dut [WP_003951341_1].
- Nicotinamide adenine dinucleotide + Dihydrolipoamide => H+ + Nicotinamide adenine dinucleotide - reduced + Lipoamide in the cytosol. Pyruvate dehydrogenase (dihydrolipoamide dehydrogenase) reversible (EC 1.8.1.4), encoded by lpdA [WP_003951668_1] or (OG330_RS21105 [WP_008411127_1] and OG330_RS29505 [WP_030305165_1]).
- 2-Oxoglutarate + H+ + Lipoamide <=> CO2 + S Succinyldihydrolipoamide in the cytosol. Oxoglutarate dehydrogenase (lipoamide) (EC 1.2.4.2), no gene assigned.

Subsystem: TCA cycle